# Solute transport > primary active transport > V-type ATPase complex > peripheral V1 subcomplex

Organism: Solanum tuberosum
Source: MapMan bin assignment (Mercator4 v7, UniTato)

Solute transport > primary active transport > V-type ATPase complex > peripheral V1 subcomplex > subunit A (2):
- Soltu.DM.06G021770
- Soltu.DM.12G008600

Solute transport > primary active transport > V-type ATPase complex > peripheral V1 subcomplex > subunit B (2):
Soltu.DM.10G017700 Soltu.DM.01G051310

Solute transport > primary active transport > V-type ATPase complex > peripheral V1 subcomplex > subunit C (2):
Soltu.DM.03G019690, Soltu.DM.03G019680

Solute transport > primary active transport > V-type ATPase complex > peripheral V1 subcomplex > subunit D (4):
Soltu.DM.01G028610, Soltu.DM.07G005990, Soltu.DM.09G012380, Sotub06g012770

Solute transport > primary active transport > V-type ATPase complex > peripheral V1 subcomplex > subunit E (4):
Soltu.DM.08G004610, Soltu.DM.08G028640, Soltu.DM.09G011300, Soltu.DM.12G008240

Solute transport > primary active transport > V-type ATPase complex > peripheral V1 subcomplex > subunit F (3):
Soltu.DM.02G011230, Soltu.DM.12G007990, Soltu.DM.12G008070

Solute transport > primary active transport > V-type ATPase complex > peripheral V1 subcomplex > subunit G (3):
- Soltu.DM.02G017610
- Soltu.DM.04G018610
- Soltu.DM.05G026720

Solute transport > primary active transport > V-type ATPase complex > peripheral V1 subcomplex > subunit H (2):
- Soltu.DM.07G001060
- Soltu.DM.12G027190

Identifier: 24.1.1.2
Parent bin: Solute transport > primary active transport > V-type ATPase complex
Child terms with annotated genes: Solute transport > primary active transport > V-type ATPase complex > peripheral V1 subcomplex > subunit A (2); Solute transport > primary active transport > V-type ATPase complex > peripheral V1 subcomplex > subunit B (2); Solute transport > primary active transport > V-type ATPase complex > peripheral V1 subcomplex > subunit C (2); Solute transport > primary active transport > V-type ATPase complex > peripheral V1 subcomplex > subunit D (4); Solute transport > primary active transport > V-type ATPase complex > peripheral V1 subcomplex > subunit E (4); Solute transport > primary active transport > V-type ATPase complex > peripheral V1 subcomplex > subunit F (3); Solute transport > primary active transport > V-type ATPase complex > peripheral V1 subcomplex > subunit G (3); Solute transport > primary active transport > V-type ATPase complex > peripheral V1 subcomplex > subunit H (2)
